DNA Double-Strand Break Repair

Organism: Plasmodium falciparum
Source: Reactome R-PFA-5693532; GO: double-strand break repair (GO:0006302)

Inferred computationally, by protein orthology, from the curated human pathway; names of forms and residue numbers follow that pathway's proteins.

Parent pathway: DNA Repair
Child pathways:
- DNA Double Strand Break Response
- Homology Directed Repair

PMID: 20965415, 12897142

Participating genes (sub-pathways included) (7): PF3D7_0107800, PF3D7_0419300, PF3D7_1107400, PF3D7_1204200, PF3D7_1315100, PF3D7_1423600, PFF0285c